S-adenosyl-L-methionine biosynthesis in Allotamlana fucoidanivorans

Class: Amino-acid biosynthesis. Proteins placed by automatic annotation (unreviewed entries).

Sub-pathway: S-adenosyl-L-methionine from L-methionine
Step 1 of 1: methionine adenosyltransferase (EC 2.5.1.6). Genes: metK (FGF67_09975, A0A5C4SJG6)
  L-methionine + ATP + H2O = S-adenosyl-L-methionine + phosphate + diphosphate [RHEA:21080]
